Pathway: Alcoholism - Macaca nemestrina (pig-tailed macaque)
KEGG pathway mni05034
Organism: Macaca nemestrina (pig-tailed macaque) (Eukaryotes > Animals > Mammals > Primates)
Derived from the reference map by orthology, which does not show that the pathway is active here.
Class: Human Diseases > Substance dependence

Alcoholism, also called dependence on alcohol (ethanol), is a chronic relapsing disorder that is progressive and has serious detrimental health outcomes. As one of the primary mediators of the rewarding effects of alcohol, dopaminergic ventral tegmental area (VTA) projections to the nucleus accumbens (NAc) have been identified. Acute exposure to alcohol stimulates dopamine release into the NAc, which activates D1 receptors, stimulating PKA signaling and subsequent CREB-mediated gene expression, whereas chronic alcohol exposure leads to an adaptive downregulation of this pathway, in particular of CREB function. The decreased CREB function in the NAc may promote the intake of drugs of abuse to achieve an increase in reward and thus may be involved in the regulation of positive affective states of addiction. PKA signaling also affects NMDA receptor activity and may play an important role in neuroadaptation in response to chronic alcohol exposure.

Interactions and regulation (reference wiring, genes placed by orthology)
  Key: -> activation, -| inhibition, => induced expression, =| repressed expression, --- binding, -+- dissociation, ..> indirect effect, -/- lost interaction, ... state change.
  Ethanol -| GRIN1 group (GRIN1, GRIN2A, GRIN2B, GRIN2C, GRIN2D, GRIN3A, GRIN3B)
  HDAC2 group (HDAC2, HDAC1, HDAC3, HDAC4, HDAC5, HDAC6, HDAC7, HDAC8, HDAC9, HDAC10, HDAC11) --- the complex of H2AX group (H2AX, H2AZ1, H2AC20, H2AC21, MACROH2A2, MACROH2A1, H2AC25, H2AC17, H2AC12, H2AJ, H2AC1, H2AC4, H2AZ2, 105478977 [H2A], 105491640 [H2A], 105491642 [H2A], 105491646 [H2A], 105491648 [H2A], 105491667 [H2A], 105482583 [H2A], 105482591 [H2A], 105482595 [H2A], 105499037 [H2A]) + H2BK1 group (H2BK1, H2BC21, H2BC17, H2BC12, H2BC1, H2BC3, 105466836 [H2B], 105478979 [H2B], 105499683 [H2B], 105499692 [H2B], 105499693 [H2B], 105499746 [H2B], 105499747 [H2B], 105499748 [H2B], 105499682 [H2B], 105491643 [H2B], 105491645 [H2B], 105491649 [H2B], 105491668 [H2B], 112422912 [H2B], 105482560 [H2B], 105482579 [H2B], 105482580 [H2B], 105482585 [H2B], 105482592 [H2B], 105482594 [H2B], 105482601 [H2B])
  HAT1 --- H3-3A group (H3-3A, H3-4, H3-3B, H3C12, H3C1, H3C2, 105464478 [H3], 105476302 [H3], 105498489 [H3], 105491641 [H3], 105491644 [H3], 112425312 [H3], 112426763 [H3], 105492091 [H3], 105492329 [H3], 105492949 [H3], 105492952 [H3], 112428906 [H3], 105484470 [H3], 105478976 [H3])
  Dopamine -> DRD2; DRD1
  DRD2 -> GNAI1 group (GNAI1, GNAI3, GNAI2, GNAO1, GNB1, GNB2, GNB3, GNB4, GNB5, GNG2, GNG3, GNG4, GNG5, GNG7, GNG8, GNG10, GNG11, GNG12, GNG13, GNGT1, GNGT2, 105463427 [GNG5])
  GNAI1 group -> ADCY5
  ADCY5 -> 3',5'-Cyclic AMP
  3',5'-Cyclic AMP -> PRKACA/PRKACG/PRKACB
  PRKACA/PRKACG/PRKACB -> CREB1 group (CREB1, ATF2, ATF4, CREB3, CREB3L3, CREB3L4, CREB3L2, CREB3L1, CREB5, ATF6B) (phosphorylation)
  CREB1 group => CRH; NPY; BDNF
  BDNF -> NTRK2
  DRD1 -> 105470579 [GNAS]/105470577 [GNAS]
  105470579 [GNAS]/105470577 [GNAS] -> ADCY5
  Ethanol -| SLC29A3/SLC29A1/SLC29A2
  Adenosine -> ADORA2A/ADORA2B
  ADORA2A/ADORA2B -> 105470579 [GNAS]/105470577 [GNAS]
  SOS1/SOS2 -> HRAS/KRAS/NRAS
  HRAS/KRAS/NRAS -> ARAF/BRAF/RAF1
  ARAF/BRAF/RAF1 -> MAP2K1 (phosphorylation)
  MAP2K1 -> MAPK1/MAPK3 (phosphorylation)
  MAPK1/MAPK3 => PDYN (indirect effect)
  CALM2 group (CALM2, CALML6, CALML4, CALM3, CALM1, CALML3, CALML5, 105483519 [CALM], 105492388 [CALM]) -> CAMKK1/CAMKK2; HRAS/KRAS/NRAS
  MAPK1/MAPK3 -> CREB1 group (indirect effect)
  CREB1 group => FOSB
  CAMKK1/CAMKK2 -> CAMK4
  CAMK4 -> CREB1 group (phosphorylation)
  PKIA -| PRKACA/PRKACG/PRKACB
  PRKACA/PRKACG/PRKACB -> PPP1R1B; GRIN1 group (phosphorylation)
  PPP1R1B -| PPP1CB/PPP1CA/PPP1CC
  PPP1CB/PPP1CA/PPP1CC -| GRIN1 group (dephosphorylation)

Genes
  TH (105469782): tyrosine 3-monooxygenase isoform X1 [K00501; EC 1.14.16.2]
  DDC (105492377): aromatic-L-amino-acid decarboxylase [K01593; EC 4.1.1.28, 4.1.1.105]
  SLC18A2 (105467456): synaptic vesicular amine transporter isoform X1 [K08155]
  SLC18A1 (105482119): chromaffin granule amine transporter isoform X1 [K08155]
  MAOA (105463379): amine oxidase [flavin-containing] A [K00274; EC 1.4.3.4]
  MAOB (105463385): amine oxidase [flavin-containing] B isoform X1 [K00274; EC 1.4.3.4]
  SLC6A3 (105464564): sodium-dependent dopamine transporter [K05036]
  GRIN1 (105471967): glutamate receptor ionotropic, NMDA 1 isoform X1 [K05208]
  GRIN2A (105467787): glutamate receptor ionotropic, NMDA 2A isoform X1 [K05209]
  GRIN2B (105481967): glutamate receptor ionotropic, NMDA 2B isoform X1 [K05210]
  GRIN2C (105469137): glutamate receptor ionotropic, NMDA 2C isoform X2 [K05211]
  GRIN2D (105478638): glutamate receptor ionotropic, NMDA 2D [K05212]
  GRIN3A (105480993): glutamate receptor ionotropic, NMDA 3A isoform X1 [K05213]
  GRIN3B (105487302): glutamate receptor ionotropic, NMDA 3B [K05214]
  HDAC2 (105499715): histone deacetylase 2 [K06067; EC 3.5.1.98]
  HDAC1 (105494637): histone deacetylase 1 isoform X1 [K06067; EC 3.5.1.98]
  HDAC3 (105466979): histone deacetylase 3 isoform X3 [K11404; EC 3.5.1.98]
  HDAC4 (105473807): histone deacetylase 4 isoform X1 [K11406; EC 3.5.1.98]
  HDAC5 (105469256): histone deacetylase 5 isoform X1 [K11406; EC 3.5.1.98]
  HDAC6 (105493906): histone deacetylase 6 isoform X1 [K11407; EC 3.5.1.98]
  HDAC7 (105470063): histone deacetylase 7 isoform X1 [K11408; EC 3.5.1.98]
  HDAC8 (105464741): histone deacetylase 8 isoform X1 [K11405; EC 3.5.1.98]
  HDAC9 (105475646): histone deacetylase 9 isoform X1 [K11409; EC 3.5.1.98]
  HDAC10 (105489760): histone deacetylase 10 isoform X1 [K18671; EC 3.5.1.98]
  HDAC11 (105477742): histone deacetylase 11 isoform X1 [K11418; EC 3.5.1.98]
  H2AX (105476383): histone H2AX [K11251]
  H2AZ1 (105486359): histone H2A.Z [K11251]
  H2AC20 (105497788): histone H2A type 2-C [K11251]
  H2AC21 (105497790): histone H2A type 2-B [K11251]
  MACROH2A2 (105466082): core histone macro-H2A.2 [K11251]
  MACROH2A1 (105467125): core histone macro-H2A.1 isoform X1 [K11251]
  105478977: histone H2A type 2-A [K11251]
  H2AC25 (105499684): histone H2A type 3 [K11251]
  H2AC17 (105491635): histone H2A type 1 [K11251]
  105491640: histone H2A type 1-H-like [K11251]
  105491642: histone H2A type 1 [K11251]
  105491646: histone H2A type 1-J [K11251]
  105491648: histone H2A type 1 [K11251]
  H2AC12 (105491664): histone H2A type 1-H [K11251]
  105491667: histone H2A type 1 [K11251]
  H2AJ (105481862): histone H2A.J [K11251]
  H2AC1 (105482562): histone H2A type 1-A [K11251]
  H2AC4 (105482571): histone H2A type 1-B/E [K11251]
  105482583: histone H2A type 1-C [K11251]
  105482591: histone H2A type 1-B/E [K11251]
  105482595: histone H2A type 1-D [K11251]
  H2AZ2 (105494223): histone H2A.V isoform X1 [K11251]
  105499037: histone H2A-Bbd type 1-like [K11251]
  H2BK1 (105474913): late histone H2B.L4-like [K11252]
  H2BC21 (105497787): histone H2B type 2-E [K11252]
  105466836: histone H2B type 1-J-like [K11252]
  105478979: histone H2B type 2-F-like isoform X2 [K11252]
  105499683: histone H2B type 3-B [K11252]
  105499692: histone H2B type W-T-like [K11252]
  105499693: histone H2B type F-M [K11252]
  105499746: histone H2B type W-T [K11252]
  105499747: histone H2B type F-M-like [K11252]
  105499748: histone H2B type W-T-like [K11252]
  105499682: histone H2B type 3-A [K11252]
  H2BC17 (105491634): histone H2B type 1-O [K11252]
  105491643: histone H2B type 1-N [K11252]
  105491645: histone H2B type 1-M [K11252]
  105491649: histone H2B type 1-F/J/L [K11252]
  H2BC12 (105491666): histone H2B type 1-K [K11252]
  105491668: histone H2B type 1-J [K11252]
  112422912: histone H2B type 1-F/J/L-like [K11252]
  105482560: histone H2B type 1-A-like [K11252]
  H2BC1 (105482561): histone H2B type 1-A [K11252]
  H2BC3 (105482570): histone H2B type 1-B [K11252]
  105482579: histone H2B type 1 [K11252]
  105482580: histone H2B type 1-M-like [K11252]
  105482585: histone H2B type 1-like [K11252]
  105482592: histone H2B type 1 [K11252]
  105482594: histone H2B type 1 [K11252]
  105482601: histone H2B type 1 [K11252]
  105464478: histone H3.3-like [K11253]
  105476302: histone H3.3-like [K11253]
  H3-3A (105478569): histone H3.3 [K11253]
  105498489: histone H3.3-like [K11253]
  H3-4 (105499677): histone H3.1 [K11253]
  H3-3B (105469173): histone H3.3 [K11253]
  H3C12 (105491636): histone H3.1 [K11253]
  105491641: uncharacterized protein LOC105491641 [K11253]
  105491644: histone H3.1t [K11253]
  112425312: histone H3.3C-like [K11253]
  112426763: histone H3.1 [K11253]
  H3C1 (105482638): histone H3.1 [K11253]
  105492091: histone H3.3-like [K11253]
  105492329: histone cluster 2, H3c pseudogene [K11253]
  H3C2 (105482572): histone H3.1 [K11253]
  105492949: LOW QUALITY PROTEIN: histone H3.3-like [K11253]
  105492952: histone H3.3C-like [K11253]
  112428906: histone H3.3C-like [K11253]
  105484470: histone H3.3 [K11253]
  105478976: histone H3 [K11253]
  HAT1 (105483239): histone acetyltransferase type B catalytic subunit [K11303; EC 2.3.1.48]
  DRD1 (105480914): D(1A) dopamine receptor [K04144]
  105470579: neuroendocrine secretory protein 55 [K04632]
  105470577: guanine nucleotide-binding protein G(s) subunit alpha isoforms XLas isoform X1 [K04632]
  DRD2 (105493586): D(2) dopamine receptor isoform X1 [K04145]
  GNAI1 (105475385): guanine nucleotide-binding protein G(i) subunit alpha-1 isoform X1 [K04630]
  GNAI3 (105479273): LOW QUALITY PROTEIN: guanine nucleotide-binding protein G(k) subunit alpha [K04630]
  GNAI2 (105480474): guanine nucleotide-binding protein G(i) subunit alpha-2 isoform X1 [K04630]
  GNAO1 (105494072): guanine nucleotide-binding protein G(o) subunit alpha isoform X1 [K04534]
  GNB1 (105496719): guanine nucleotide-binding protein G(I)/G(S)/G(T) subunit beta-1 [K04536]
  GNB2 (105497010): guanine nucleotide-binding protein G(I)/G(S)/G(T) subunit beta-2 [K04537]
  GNB3 (105484206): guanine nucleotide-binding protein G(I)/G(S)/G(T) subunit beta-3 [K07825]
  GNB4 (105489969): guanine nucleotide-binding protein subunit beta-4 [K04538]
  GNB5 (105490201): guanine nucleotide-binding protein subunit beta-5 [K04539]
  GNG2 (105481826): guanine nucleotide-binding protein G(I)/G(S)/G(O) subunit gamma-2 [K07826]
  GNG3 (105469457): guanine nucleotide-binding protein G(I)/G(S)/G(O) subunit gamma-3 isoform X1 [K04540]
  GNG4 (105474606): guanine nucleotide-binding protein G(I)/G(S)/G(O) subunit gamma-4 [K04541]
  105463427: guanine nucleotide-binding protein G(I)/G(S)/G(O) subunit gamma-5 [K04542]
  GNG5 (112426886): guanine nucleotide-binding protein G(I)/G(S)/G(O) subunit gamma-5 [K04542]
  GNG7 (105485776): guanine nucleotide-binding protein G(I)/G(S)/G(O) subunit gamma-7 [K04543]
  GNG8 (105478587): guanine nucleotide-binding protein G(I)/G(S)/G(O) subunit gamma-8 [K04544]
  GNG10 (105481072): guanine nucleotide-binding protein G(I)/G(S)/G(O) subunit gamma-10 [K04545]
  GNG11 (105475520): guanine nucleotide-binding protein G(I)/G(S)/G(O) subunit gamma-11 [K04546]
  GNG12 (105498434): guanine nucleotide-binding protein G(I)/G(S)/G(O) subunit gamma-12 [K04347]
  GNG13 (112427422): guanine nucleotide-binding protein G(I)/G(S)/G(O) subunit gamma-13 [K04547]
  GNGT1 (105475518): guanine nucleotide-binding protein G(T) subunit gamma-T1 [K04548]
  GNGT2 (105472342): guanine nucleotide-binding protein G(I)/G(S)/G(O) subunit gamma-T2 [K04549]
  SLC29A3 (105466059): equilibrative nucleoside transporter 3 isoform X1 [K15014]
  SLC29A1 (105489543): equilibrative nucleoside transporter 1 isoform X1 [K15014]
  SLC29A2 (105469632): equilibrative nucleoside transporter 2 [K15014]
  ADORA2A (105498492): adenosine receptor A2a isoform X1 [K04266]
  ADORA2B (105491088): adenosine receptor A2b [K04267]
  ADCY5 (105470270): adenylate cyclase type 5 [K08045; EC 4.6.1.1]
  PRKACA (105498103): cAMP-dependent protein kinase catalytic subunit alpha isoform X1 [K04345; EC 2.7.11.11]
  PRKACG (105491778): cAMP-dependent protein kinase catalytic subunit gamma [K04345; EC 2.7.11.11]
  PRKACB (105482741): cAMP-dependent protein kinase catalytic subunit beta isoform X1 [K04345; EC 2.7.11.11]
  CREB1 (105468005): cyclic AMP-responsive element-binding protein 1 isoform X1 [K05870]
  ATF2 (105483203): cyclic AMP-dependent transcription factor ATF-2 isoform X1 [K04450]
  ATF4 (105464416): cyclic AMP-dependent transcription factor ATF-4 [K04374]
  CREB3 (105485736): cyclic AMP-responsive element-binding protein 3 [K09048]
  CREB3L3 (105487183): cyclic AMP-responsive element-binding protein 3-like protein 3 [K09048]
  CREB3L4 (105497957): cyclic AMP-responsive element-binding protein 3-like protein 4 isoform X1 [K09048]
  CREB3L2 (105471318): cyclic AMP-responsive element-binding protein 3-like protein 2 isoform X1 [K09048]
  CREB3L1 (105471659): cyclic AMP-responsive element-binding protein 3-like protein 1 isoform X3 [K09048]
  CREB5 (105475779): cyclic AMP-responsive element-binding protein 5 isoform X1 [K09047]
  ATF6B (105497591): cyclic AMP-dependent transcription factor ATF-6 beta isoform X1 [K09049]
  CRH (105482189): corticoliberin [K05256]
  NPY (105475705): pro-neuropeptide Y [K05232]
  BDNF (105463281): brain-derived neurotrophic factor isoform X2 [K04355]
  NTRK2 (105498757): BDNF/NT-3 growth factors receptor isoform X1 [K04360; EC 2.7.10.1]
  SHC1 (105497981): SHC-transforming protein 1 isoform X1 [K06279]
  SHC2 (105486618): SHC-transforming protein 2 isoform X1 [K17447]
  SHC3 (105498803): SHC-transforming protein 3 [K17448]
  SHC4 (105490670): SHC-transforming protein 4 isoform X1 [K17449]
  GRB2 (105469160): growth factor receptor-bound protein 2 [K04364]
  SOS1 (105465416): son of sevenless homolog 1 [K03099]
  SOS2 (105481847): LOW QUALITY PROTEIN: son of sevenless homolog 2 [K03099]
  HRAS (105494134): GTPase HRas isoform X1 [K02833]
  KRAS (105492133): GTPase KRas isoform X1 [K07827]
  NRAS (105479146): GTPase NRas [K07828]
  ARAF (105463916): serine/threonine-protein kinase A-Raf isoform X1 [K08845; EC 2.7.11.1]
  BRAF (105471274): serine/threonine-protein kinase B-raf isoform X1 [K04365; EC 2.7.11.1]
  RAF1 (105477727): RAF proto-oncogene serine/threonine-protein kinase isoform X1 [K04366; EC 2.7.11.1]
  MAP2K1 (105488275): dual specificity mitogen-activated protein kinase kinase 1 [K04368; EC 2.7.12.2]
  MAPK1 (105480656): LOW QUALITY PROTEIN: mitogen-activated protein kinase 1 [K04371; EC 2.7.11.24]
  MAPK3 (105482882): mitogen-activated protein kinase 3 [K04371; EC 2.7.11.24]
  PDYN (105481630): proenkephalin-B [K15840]
  CALM2 (105464979): calmodulin-2 [K02183]
  CALML6 (105496718): calmodulin-like protein 6 isoform X1 [K02183]
  CALML4 (105488029): LOW QUALITY PROTEIN: calmodulin-like protein 4 [K02183]
  CALM3 (105478585): calmodulin-3 isoform X1 [K02183]
  CALM1 (105467562): calmodulin-1 isoform X1 [K02183]
  105483519: calmodulin-like [K02183]
  105492388: calmodulin-like [K02183]
  CALML3 (105494378): calmodulin-like protein 3 [K02183]
  CALML5 (105494380): calmodulin-like protein 5 [K02183]
  CAMKK1 (105472037): calcium/calmodulin-dependent protein kinase kinase 1 isoform X1 [K00908; EC 2.7.11.17]
  CAMKK2 (105495499): LOW QUALITY PROTEIN: calcium/calmodulin-dependent protein kinase kinase 2 [K07359; EC 2.7.11.17]
  CAMK4 (105471123): calcium/calmodulin-dependent protein kinase type IV isoform X1 [K05869; EC 2.7.11.17]
  FOSB (105478548): protein fosB isoform X1 [K09029]
  PPP1R1B (105472249): protein phosphatase 1 regulatory subunit 1B isoform X2 [K15494]
  PPP1CB (105479729): serine/threonine-protein phosphatase PP1-beta catalytic subunit [K06269; EC 3.1.3.16]
  PPP1CA (105469672): serine/threonine-protein phosphatase PP1-alpha catalytic subunit [K06269; EC 3.1.3.16]
  PPP1CC (105493733): serine/threonine-protein phosphatase PP1-gamma catalytic subunit [K06269; EC 3.1.3.16]
  PKIA (105483553): cAMP-dependent protein kinase inhibitor alpha isoform X1 [K15985]

Compounds on the reference map, across all species
L-Glutamate; Hydrogen peroxide; Calcium cation; L-Tyrosine; Adenosine; 3,4-Dihydroxy-L-phenylalanine; Ethanol; 3',5'-Cyclic AMP; 3,4-Dihydroxyphenylacetate; Dopamine

Related pathways
  MAPK signaling pathway; Dopaminergic synapse
